# Vesicle trafficking > endocytic trafficking > ESCRT-mediated sorting > ESCRT-III complex > component VPS2/CHMP2

Organism: Aquilegia oxysepala
Source: MapMan bin assignment (PLAZA 5.0)

Genes assigned to this bin (4):
Aqoxy7G02082, Aqoxy2G04049, Aqoxy2G03687, Aqoxy4G00045

Identifier: 22.4.1.3.3
Parent bin: Vesicle trafficking > endocytic trafficking > ESCRT-mediated sorting > ESCRT-III complex
